Coenzyme metabolism > tetrahydrofolate metabolism > p-aminobenzoate biosynthesis > aminodeoxychorismate synthase
Asparagus officinalis, MapMan bin assignment (PLAZA 5.0)

Identifier: 7.5.1.1
Parent bin: Coenzyme metabolism > tetrahydrofolate metabolism > p-aminobenzoate biosynthesis

Genes assigned to this bin (1):
- evm.TU.AsparagusV1_05.2385.V1.1
